Folate biosynthesis in Moritella viscosa

Genome GCA_000953735.1 (Gammaproteobacteria); 8 of 9 orthologous groups present.

- FolE, GTP cyclohydrolase I (COG0302; EC 3.5.4.16): MVIS_1602 (CED59586.1, 216 aa)
  GTP + H2O = 7,8-dihydroneopterin 3'-triphosphate + formate + H(+)
- NIF3, GTP cyclohydrolase II (COG0327; EC 3.5.4.16): MVIS_2341 (CED60288.1, 253 aa)
  GTP + H2O = 7,8-dihydroneopterin 3'-triphosphate + formate + H(+)
- PhoA, Alkaline phosphatase (COG1785; EC 3.1.3.1): MVIS_1896 (CED59863.1, 545 aa)
  a phosphate monoester + H2O = an alcohol + phosphate
- FolB, Dihydroneopterin aldolase (COG1539; EC 4.1.2.25): MVIS_0495 (CED58525.1, 122 aa)
  7,8-dihydroneopterin = 6-hydroxymethyl-7,8-dihydropterin + glycolaldehyde
- FolK, 7,8-dihydro-6-hydroxymethylpterin-pyrophosphokinase (COG0801; EC 2.7.6.3): MVIS_0496 (CED58526.1, 163 aa), MVIS_3590 (CED61495.1, 175 aa)
  6-hydroxymethyl-7,8-dihydropterin + ATP = (7,8-dihydropterin-6-yl)methyl diphosphate + AMP + H(+)
- FolP, Dihydropteroate synthase (COG0294; EC 2.5.1.15): MVIS_3684 (CED61586.1, 283 aa)
  (7,8-dihydropterin-6-yl)methyl diphosphate + 4-aminobenzoate = 7,8-dihydropteroate + diphosphate
- FolC, Folylpolyglutamate synthase/Dihydrofolate synthase (COG0285; EC 6.3.2.12;EC 6.3.2.17): MVIS_3045 (CED60962.1, 441 aa)
  7,8-dihydropteroate + L-glutamate + ATP = 7,8-dihydrofolate + ADP + phosphate + H(+); (6S)-5,6,7,8-tetrahydrofolyl-(gamma-L-Glu)(n) + L-glutamate + ATP = (6S)-5,6,7,8-tetrahydrofolyl-(gamma-L-Glu)(n+1) + ADP + phosphate + H(+)
- FolA, Dihydrofolate reductase (COG0262; EC 1.5.1.3): MVIS_0237 (CED58272.1, 177 aa), MVIS_2596 (CED60534.1, 134 aa), MVIS_3826 (CED61719.1, 158 aa)
  (6S)-5,6,7,8-tetrahydrofolate + NADP(+) = 7,8-dihydrofolate + NADPH + H(+)
Not found in this genome: FolE2 (COG1469)
